Organism: Brevundimonas variabilis. Proteins placed by automatic annotation (unreviewed entries).

Sub-pathway: 3-deoxy-D-manno-octulosonate from D-ribulose 5-phosphate
Step 2 of 3: 3-deoxy-8-phosphooctulonate synthase (EC 2.5.1.55). Genes: kdsA (GGR13_001178, A0A7W9CHA7)
  D-arabinose 5-phosphate + phosphoenolpyruvate + H2O = 3-deoxy-alpha-D-manno-2-octulosonate-8-phosphate + phosphate [RHEA:14053]

Pathway: 3-deoxy-D-manno-octulosonate biosynthesis (carbohydrate biosynthesis) in Brevundimonas variabilis.
